MapMan bin: RNA biosynthesis > DNA-dependent RNA polymerase (Pol) complexes > Pol II catalytic components > subunit 1
Species: Saccharum spontaneum
Database: MapMan bin assignment (PLAZA 5.0)
Identifier: 15.1.2.1
Parent bin: RNA biosynthesis > DNA-dependent RNA polymerase (Pol) complexes > Pol II catalytic components

Genes assigned to this bin (5):
Sspon.06G0011120-1A, Sspon.06G0011120-1P, Sspon.06G0011120-1T, Sspon.06G0011120-3C, Sspon.06G0011120-2B
